Protein lipoylation via endogenous pathway in Tetranychus urticae

Class: Protein modification. Proteins placed by automatic annotation (unreviewed entries).

Sub-pathway: protein N(6)-(lipoyl)lysine from octanoyl-[acyl-carrier-protein]
Step 1 of 2: lipoyl(octanoyl) transferase (EC 2.3.1.181). Genes: 107365507 (T1KMB2)
  octanoyl-[ACP] + L-lysyl-[protein] = N(6)-octanoyl-L-lysyl-[protein] + holo-[ACP] + H(+) [RHEA:17665]
Step 2 of 2: lipoyl synthase (EC 2.8.1.8). Genes: 107363321 (T1KE63)
  [[Fe-S] cluster scaffold protein carrying a second [4Fe-4S](2+) cluster] + N(6)-octanoyl-L-lysyl-[protein] + 2 oxidized [2Fe-2S]-[ferredoxin] + 2 S-adenosyl-L-methionine + 4 H(+) = [[Fe-S] cluster scaffold protein] + N(6)-[(R)-dihydrolipoyl]-L-lysyl-[protein] + 4 Fe(3+) + 2 hydrogen sulfide + 2 5'-deoxyadenosine + 2 L-methionine + 2 reduced [2Fe-2S]-[ferredoxin] [RHEA:16585]
